Photosynthesis > photophosphorylation > photosystem I > PS-I complex > component PsaO
Malus domestica, MapMan bin assignment (PLAZA 5.0)

Identifier: 1.1.4.2.15
Parent bin: Photosynthesis > photophosphorylation > photosystem I > PS-I complex

Genes assigned to this bin (2):
- MD03G1150500
- MD11G1169900
